TRNA-queuosine biosynthesis in Arenimonas donghaensis DSM 18148 = HO3-R19

Class: tRNA modification. Proteins placed by automatic annotation (unreviewed entries).

Member: preQ1 synthase (EC 1.7.1.13). Genes: queF (N788_05520, A0A087MGK0)
  7-aminomethyl-7-carbaguanine + 2 NADP(+) = 7-cyano-7-carbaguanine + 2 NADPH + 3 H(+) [RHEA:13409]
Member: tRNA-guanosine(34) preQ1 transglycosylase (EC 2.4.2.29). Genes: tgt (N788_10830, A0A087MJX0)
  7-aminomethyl-7-carbaguanine + guanosine(34) in tRNA = 7-aminomethyl-7-carbaguanosine(34) in tRNA + guanine [RHEA:24104]
Member: S-adenosylmethionine:tRNA ribosyltransferase-isomerase (EC 2.4.99.17). Genes: queA (N788_10835, A0A087MJX1)
  7-aminomethyl-7-carbaguanosine(34) in tRNA + S-adenosyl-L-methionine = epoxyqueuosine(34) in tRNA + adenine + L-methionine + 2 H(+) [RHEA:32155]
Member: epoxyqueuosine reductase (EC 1.17.99.6). Genes: queG (N788_09420, A0A087MKK1)
  epoxyqueuosine(34) in tRNA + AH2 = queuosine(34) in tRNA + A + H2O [RHEA:32159]
